Protein glycosylation in Mycobacterium novum

Class: Protein modification. Proteins placed by automatic annotation (unreviewed entries).

Other members. Genes: pmt (MNVM_08850, A0A7I7JKI1)
